CTP biosynthesis via de novo pathway in Pantoea agglomerans

Class: Pyrimidine metabolism. Proteins placed by automatic annotation (unreviewed entries).

Sub-pathway: UDP from UMP (UMPK route)
Step 1 of 1: UMP kinase (EC 2.7.4.22). Genes: pyrH_1 (NCTC9381_04260, A0A379AK69)
  UMP + ATP = UDP + ADP [RHEA:24400]

Sub-pathway: CTP from UDP
Step 2 of 2: CTP synthase (glutamine hydrolyzing) (EC 6.3.4.2). Genes: pyrG_1 (NCTC9381_01175, A0A379ABN1)
  UTP + L-glutamine + ATP + H2O = CTP + L-glutamate + ADP + phosphate + 2 H(+) [RHEA:26426]

Not placed at a step:
Other members. Genes: pyrG_2 (NCTC9381_02889, A0A379AG95)
